A KEGG organism pathway
Organism: Flavobacterium nakdongense (Prokaryotes > Bacteria > Bacteroidota > Flavobacterium)
Genes are placed on KEGG's reference pathway by orthology. The organism may not use every step.
Only part of this genome's gene assignments is listed here.

## Genes
- RF683_08840: DNA-3-methyladenine glycosylase I [K01246; EC 3.2.2.20]
- RF683_08605: DNA-3-methyladenine glycosylase 2 family protein [K01247; EC 3.2.2.21]
- ligA (RF683_06605): DNA ligase (NAD+) [K01972; EC 6.5.1.2]
- polA (RF683_09310): DNA polymerase I [K02335; EC 2.7.7.7]
- mutY (RF683_08865): A/G-specific adenine glycosylase [K03575; EC 3.2.2.31]
- ung (RF683_04670): uracil-DNA glycosylase [K03648; EC 3.2.2.27]
- recJ (RF683_09430): single-stranded-DNA-specific exonuclease [K07462; EC 3.1.-.-]
- nth (RF683_03215): endonuclease III [K10773; EC 3.2.2.-, 4.2.99.18]

This pathway is Base excision repair - Flavobacterium nakdongense.
KEGG pathway fnd03410
Class: Genetic Information Processing > Replication and repair
